# Oxidative phosphorylation - Trachymyrmex septentrionalis
KEGG pathway tsep00190
Organism: Trachymyrmex septentrionalis (Eukaryotes > Animals > Insects > Hymenoptera)
Genes are placed on KEGG's reference pathway by orthology. The organism may not use every step.
Only part of this genome's gene assignments is listed here.
Class: Metabolism > Energy metabolism

[Reactions]
* Succinate + Quinone => Fumarate + Hydroquinone. Quinone + Succinate <=> Hydroquinone + Fumarate (R02164, EC 1.3.5.1). Catalysed by succinate dehydrogenase (ubiquinone) cytochrome b560 subunit: 108751688; succinate dehydrogenase (ubiquinone) membrane anchor subunit: SdhD (108747866).
* Ubiquinone + NADH + H+ => Ubiquinol + NAD+. Ubiquinone + NADH + H+ + 4 H+ <=> Ubiquinol + NAD+ + 4 H+ (R11945, EC 7.1.1.2). Catalysed by NADH dehydrogenase (ubiquinone) Fe-S protein 1: ND-75 (108750183); NADH dehydrogenase (ubiquinone) Fe-S protein 2: ND-49 (108749035); NADH dehydrogenase (ubiquinone) Fe-S protein 3: ND-30 (108753195); NADH dehydrogenase (ubiquinone) Fe-S protein 7: 108751004; NADH dehydrogenase (ubiquinone) Fe-S protein 8: ND-23 (108754307); NADH dehydrogenase (ubiquinone) flavoprotein 1: ND-51 (108750538); NADH dehydrogenase (ubiquinone) flavoprotein 2: ND-24 (108755313).

[Other genes on the map]
* RFeSP (108754858): ubiquinol-cytochrome c reductase iron-sulfur subunit [K00411; EC 7.1.1.8]
* Cyt-c1 (108755272): ubiquinol-cytochrome c reductase cytochrome c1 subunit [K00413]
* UQCR-C2 (108747494): ubiquinol-cytochrome c reductase core subunit 2 [K00415]
* UQCR-11 (108749454): ubiquinol-cytochrome c reductase subunit 6 [K00416]
* UQCR-Q (108756538): ubiquinol-cytochrome c reductase subunit 8 [K00418]
* ox (108753484): ubiquinol-cytochrome c reductase subunit 9 [K00419]
* UQCR-6.4 (108757323): ubiquinol-cytochrome c reductase subunit 10 [K00420]
* ATPsynB (108754982): F-type H+-transporting ATPase subunit b [K02127]
* ATPsynC (108754803): F-type H+-transporting ATPase subunit c [K02128]
* ATPsynE (108751075): F-type H+-transporting ATPase subunit e [K02129]
* ATPsynF (108754680): F-type H+-transporting ATPase subunit f [K02130]
* blw (108747883): F-type H+-transporting ATPase subunit alpha [K02132]
* ATPsynbeta (108753051): F-type H+-transporting ATPase subunit beta [K02133; EC 7.1.2.2]
* ATPsyndelta (108752791): F-type H+-transporting ATPase subunit delta [K02134]
* 108746331: F-type H+-transporting ATPase subunit epsilon [K02135]
* ATPsyngamma (108753380): F-type H+-transporting ATPase subunit gamma [K02136]
* ATPsynO (108749338): F-type H+-transporting ATPase subunit O [K02137]
* ATPsynD (108747401): F-type H+-transporting ATPase subunit d [K02138]
* ATPsynG (108751780): F-type H+-transporting ATPase subunit g [K02140]
* VhaSFD (108748205): V-type H+-transporting ATPase subunit H [K02144]
* 108755442: V-type H+-transporting ATPase subunit A [K02145; EC 7.1.2.2]
* VhaAC39-1 (108751715): V-type H+-transporting ATPase subunit d [K02146]
* Vha55 (108756615): V-type H+-transporting ATPase subunit B [K02147]
* Vha44 (108746625): V-type H+-transporting ATPase subunit C [K02148]
* Vha26 (108745378): V-type H+-transporting ATPase subunit E [K02150]
* Vha14-1 (108748828): V-type H+-transporting ATPase subunit F [K02151]
* Vha13 (108751346): V-type H+-transporting ATPase subunit G [K02152]
* 108757098: V-type H+-transporting ATPase subunit e [K02153]
* Vha16 (108750628): V-type H+-transporting ATPase 16kDa proteolipid subunit [K02155]
* Cox10 (108754354): heme o synthase [K02257; EC 2.5.1.141]
* Cox11 (108749742): cytochrome c oxidase assembly protein subunit 11 [K02258]
* Cox17 (108753499): cytochrome c oxidase assembly protein subunit 17 [K02260]
* 108755505: cytochrome c oxidase subunit 4 [K02263]
* COX5A (108753188): cytochrome c oxidase subunit 5a [K02264]
* 108756456: cytochrome c oxidase subunit 5b [K02265]
* 108746224: cytochrome c oxidase subunit 6a [K02266]
* Cox6c (108754873): cytochrome c oxidase subunit 6c [K02268]
* COX7C (108756736): cytochrome c oxidase subunit 7c [K02272]
* 108755681: V-type H+-transporting ATPase 21kDa proteolipid subunit [K03661]
* 108753770: V-type H+-transporting ATPase S1 subunit [K03662]
* ND-18 (108755516): NADH dehydrogenase (ubiquinone) Fe-S protein 4 [K03937]
* ND-15 (108753383): NADH dehydrogenase (ubiquinone) Fe-S protein 5 [K03938]
* ND-13A (108752048): NADH dehydrogenase (ubiquinone) Fe-S protein 6 [K03939]
* 108755751: NADH dehydrogenase (ubiquinone) 1 alpha subcomplex subunit 1 [K03945]
* ND-B8 (108752814): NADH dehydrogenase (ubiquinone) 1 alpha subcomplex subunit 2 [K03946]
* ND-MLRQ (108755893): NADH dehydrogenase (ubiquinone) 1 alpha subcomplex subunit 4 [K03948]
* ND-13B (108753337): NADH dehydrogenase (ubiquinone) 1 alpha subcomplex subunit 5 [K03949]
* ND-B14 (108746459): NADH dehydrogenase (ubiquinone) 1 alpha subcomplex subunit 6 [K03950]
* 108749464: NADH dehydrogenase (ubiquinone) 1 alpha subcomplex subunit 7 [K03951]
* ND-19 (108756722): NADH dehydrogenase (ubiquinone) 1 alpha subcomplex subunit 8 [K03952]
* ND-39 (108748810): NADH dehydrogenase (ubiquinone) 1 alpha subcomplex subunit 9 [K03953]
* ND-42 (108751584): NADH dehydrogenase (ubiquinone) 1 alpha subcomplex subunit 10 [K03954]
* ND-ACP (108750469): NADH dehydrogenase (ubiquinone) 1 alpha/beta subcomplex 1, acyl-carrier protein [K03955]
* ND-B14.7 (108751651): NADH dehydrogenase (ubiquinone) 1 alpha subcomplex subunit 11 [K03956]
* ND-MNLL (108753022): NADH dehydrogenase (ubiquinone) 1 beta subcomplex subunit 1 [K03957]
* Ndufb2 (108745611): NADH dehydrogenase (ubiquinone) 1 beta subcomplex subunit 2 [K03958]
* ND-B12 (108746074): NADH dehydrogenase (ubiquinone) 1 beta subcomplex subunit 3 [K03959]
* ND-B15 (108756124): NADH dehydrogenase (ubiquinone) 1 beta subcomplex subunit 4 [K03960]
* ND-SGDH (108753469): NADH dehydrogenase (ubiquinone) 1 beta subcomplex subunit 5 [K03961]
* ND-B18 (108749479): NADH dehydrogenase (ubiquinone) 1 beta subcomplex subunit 7 [K03963]
* ND-ASHI (108756213): NADH dehydrogenase (ubiquinone) 1 beta subcomplex subunit 8 [K03964]
* ND-B22 (108750465): NADH dehydrogenase (ubiquinone) 1 beta subcomplex subunit 9 [K03965]
* ND-PDSW (108751169): NADH dehydrogenase (ubiquinone) 1 beta subcomplex subunit 10 [K03966]
* ND-B14.5B (108754325): NADH dehydrogenase (ubiquinone) 1 subunit C2 [K03968]
* CytC (108754234): cytochrome c [K08738]
* NP15.6 (108751945): NADH dehydrogenase (ubiquinone) 1 beta subcomplex subunit 11 [K11351]
* ND-B17.2 (108752799): NADH dehydrogenase (ubiquinone) 1 alpha subcomplex subunit 12 [K11352]
* ND-B16.6 (108754950): NADH dehydrogenase (ubiquinone) 1 alpha subcomplex subunit 13 [K11353]
* Nurf-38 (108747771): nucleosome-remodeling factor 38 kDa subunit [K11726; EC 3.6.1.1]

[Modules complete in this genome]
* NADH dehydrogenase (ubiquinone) Fe-S protein/flavoprotein complex, mitochondria (M00143)
* V-type ATPase, eukaryotes (M00160)
